Protein homeostasis > ubiquitin-proteasome system > N-degron pathways > Arg/N-degron pathway
Oryza sativa Kitaake, MapMan bin assignment (PLAZA 5.0)

Identifier: 19.2.1.2
Parent bin: Protein homeostasis > ubiquitin-proteasome system > N-degron pathways
Child terms with annotated genes: Protein homeostasis > ubiquitin-proteasome system > N-degron pathways > Arg/N-degron pathway > N-terminal modification (16); Protein homeostasis > ubiquitin-proteasome system > N-degron pathways > Arg/N-degron pathway > Arg/N-recognin activities (3)

Protein homeostasis > ubiquitin-proteasome system > N-degron pathways > Arg/N-degron pathway > N-terminal modification (16):
OsKitaake01g062200 OsKitaake01g223801 OsKitaake02g144500 OsKitaake03g276000 OsKitaake03g276100 OsKitaake04g019600 OsKitaake04g284945 OsKitaake05g146900 OsKitaake05g179500 OsKitaake05g285100 OsKitaake06g215800 OsKitaake08g022300 OsKitaake08g188200 OsKitaake08g228500 OsKitaake09g133600 OsKitaake12g217300

Protein homeostasis > ubiquitin-proteasome system > N-degron pathways > Arg/N-degron pathway > Arg/N-recognin activities (3):
- OsKitaake01g033300
- OsKitaake02g251600
- OsKitaake09g161700
